L-histidine biosynthesis in Actinoplanes friuliensis DSM 7358

Class: Amino-acid biosynthesis. Proteins placed by automatic annotation (unreviewed entries).

Sub-pathway: L-histidine from 5-phospho-alpha-D-ribose 1-diphosphate
Step 1 of 9: ATP phosphoribosyltransferase (EC 2.4.2.17). Genes: hisG (AFR_30475, U5W8N9)
  1-(5-phospho-beta-D-ribosyl)-ATP + diphosphate = 5-phospho-alpha-D-ribose 1-diphosphate + ATP [RHEA:18473]
Step 2 of 9: phosphoribosyl-ATP diphosphatase (EC 3.6.1.31). Genes: hisE (AFR_30480, U5W8T6)
  1-(5-phospho-beta-D-ribosyl)-ATP + H2O = 1-(5-phospho-beta-D-ribosyl)-5'-AMP + diphosphate + H(+) [RHEA:22828]
Step 3 of 9: phosphoribosyl-AMP cyclohydrolase (EC 3.5.4.19); phosphoribosyl-ATP diphosphatase (EC 3.6.1.31). Genes: hisI (AFR_10285, U5VXF5)
  1-(5-phospho-beta-D-ribosyl)-5'-AMP + H2O = 1-(5-phospho-beta-D-ribosyl)-5-[(5-phospho-beta-D-ribosylamino)methylideneamino]imidazole-4-carboxamide [RHEA:20049]
  1-(5-phospho-beta-D-ribosyl)-ATP + H2O = 1-(5-phospho-beta-D-ribosyl)-5'-AMP + diphosphate + H(+) [RHEA:22828]
Step 4 of 9: 1-(5-phosphoribosyl)-5-[(5-phosphoribosylamino)methylideneamino]imidazole-4-carboxamide isomerase (EC 5.3.1.16). Genes: hisA (AFR_10135, U5VXD1)
  1-(5-phospho-beta-D-ribosyl)-5-[(5-phospho-beta-D-ribosylamino)methylideneamino]imidazole-4-carboxamide = 5-[(5-phospho-1-deoxy-D-ribulos-1-ylimino)methylamino]-1-(5-phospho-beta-D-ribosyl)imidazole-4-carboxamide [RHEA:15469]
Step 5 of 9: imidazole glycerol-phosphate synthase (EC 4.3.2.10). Genes: hisF (AFR_10155, U5VX67)
  5-[(5-phospho-1-deoxy-D-ribulos-1-ylimino)methylamino]-1-(5-phospho-beta-D-ribosyl)imidazole-4-carboxamide + L-glutamine = D-erythro-1-(imidazol-4-yl)glycerol 3-phosphate + 5-amino-1-(5-phospho-beta-D-ribosyl)imidazole-4-carboxamide + L-glutamate + H(+) [RHEA:24793]
Step 5 of 9: imidazole glycerol-phosphate synthase (EC 4.3.2.10); glutaminase (EC 3.5.1.2). Genes: hisH (AFR_10125, U5VTW3)
  5-[(5-phospho-1-deoxy-D-ribulos-1-ylimino)methylamino]-1-(5-phospho-beta-D-ribosyl)imidazole-4-carboxamide + L-glutamine = D-erythro-1-(imidazol-4-yl)glycerol 3-phosphate + 5-amino-1-(5-phospho-beta-D-ribosyl)imidazole-4-carboxamide + L-glutamate + H(+) [RHEA:24793]
  L-glutamine + H2O = L-glutamate + NH4(+) [RHEA:15889]
Step 6 of 9: imidazoleglycerol-phosphate dehydratase (EC 4.2.1.19). Genes: hisB (AFR_10115, U5VU25)
  D-erythro-1-(imidazol-4-yl)glycerol 3-phosphate = 3-(imidazol-4-yl)-2-oxopropyl phosphate + H2O [RHEA:11040]
Step 7 of 9: histidinol-phosphate transaminase (EC 2.6.1.9). Genes: hisC (AFR_10110, U5VXC6)
  L-histidinol phosphate + 2-oxoglutarate = 3-(imidazol-4-yl)-2-oxopropyl phosphate + L-glutamate [RHEA:23744]
Step 8 of 9: histidinol-phosphatase (EC 3.1.3.15). Genes: AFR_38150 (U5W9R4)
  L-histidinol phosphate + H2O = L-histidinol + phosphate [RHEA:14465]
Step 9 of 9: histidinol dehydrogenase (EC 1.1.1.23). Genes: hisD (AFR_10105, U5VX55)
  L-histidinol + 2 NAD(+) + H2O = L-histidine + 2 NADH + 3 H(+) [RHEA:20641]
